MapMan bin: Protein biosynthesis > ribosome biogenesis > large ribosomal subunit (LSU) > LSU processome > pre-60S ribosomal subunit nuclear assembly > regulatory GTPase (NUG1/NSN1)
Species: Anthoceros agrestis
Database: MapMan bin assignment (PLAZA 5.0)
Identifier: 17.1.2.2.1.9
Parent bin: Protein biosynthesis > ribosome biogenesis > large ribosomal subunit (LSU) > LSU processome > pre-60S ribosomal subunit nuclear assembly

Genes assigned to this bin (1):
- AagrBONN_evm.TU.Sc2ySwM_344.4000
